Malonyl-CoA biosynthesis in Capronia coronata CBS 617.96

Class: Lipid metabolism. Proteins placed by automatic annotation (unreviewed entries).

Sub-pathway: malonyl-CoA from acetyl-CoA
Step 1 of 1: biotin carboxylase (EC 6.3.4.14); acetyl-CoA carboxylase (EC 6.4.1.2). Genes: A1O1_00322 (W9YRL0)
  N(6)-biotinyl-L-lysyl-[protein] + hydrogencarbonate + ATP = N(6)-carboxybiotinyl-L-lysyl-[protein] + ADP + phosphate + H(+) [RHEA:13501]
  hydrogencarbonate + acetyl-CoA + ATP = malonyl-CoA + ADP + phosphate + H(+) [RHEA:11308]
